Pentose phosphate pathway in Blyttiomyces helicus

Class: Carbohydrate degradation. Proteins placed by automatic annotation (unreviewed entries).

Sub-pathway: D-glyceraldehyde 3-phosphate and beta-D-fructose 6-phosphate from D-ribose 5-phosphate and D-xylulose 5-phosphate (non-oxidative stage)
Step 2 of 3: transaldolase (EC 2.2.1.2). Genes: BDK51DRAFT_32221 (A0A4P9W1V6)
  D-sedoheptulose 7-phosphate + D-glyceraldehyde 3-phosphate = D-erythrose 4-phosphate + beta-D-fructose 6-phosphate [RHEA:17053]

Sub-pathway: D-ribulose 5-phosphate from D-glucose 6-phosphate (oxidative stage)
Step 1 of 3: glucose-6-phosphate dehydrogenase (NADP(+)) (EC 1.1.1.49); glucose-6-phosphate dehydrogenase [NAD(P)(+)] (EC 1.1.1.363). Genes: BDK51DRAFT_27089 (A0A4P9WA60)
  D-glucose 6-phosphate + NADP(+) = 6-phospho-D-glucono-1,5-lactone + NADPH + H(+) [RHEA:15841]
Step 2 of 3: 6-phosphogluconolactonase (EC 3.1.1.31). Genes: BDK51DRAFT_26088 (A0A4P9WMC0)
  6-phospho-D-glucono-1,5-lactone + H2O = 6-phospho-D-gluconate + H(+) [RHEA:12556]
Step 3 of 3: phosphogluconate dehydrogenase (NADP(+)-dependent, decarboxylating) (EC 1.1.1.44). Genes: BDK51DRAFT_19304 (A0A4P9W053), BDK51DRAFT_36283 (A0A4P9W3V9)
  6-phospho-D-gluconate + NADP(+) = D-ribulose 5-phosphate + CO2 + NADPH [RHEA:10116]
